Protein lipoylation via endogenous pathway in Pseudomonas jinjuensis

Class: Protein modification. Proteins placed by automatic annotation (unreviewed entries).

Sub-pathway: protein N(6)-(lipoyl)lysine from octanoyl-[acyl-carrier-protein]
Step 1 of 2: lipoyl(octanoyl) transferase (EC 2.3.1.181). Genes: lipB (SAMN05216193_10735, A0A1H0G363)
  octanoyl-[ACP] + L-lysyl-[protein] = N(6)-octanoyl-L-lysyl-[protein] + holo-[ACP] + H(+) [RHEA:17665]
Step 2 of 2: lipoyl synthase (EC 2.8.1.8). Genes: lipA (SAMN05216193_10736, A0A1H0G356)
  [[Fe-S] cluster scaffold protein carrying a second [4Fe-4S](2+) cluster] + N(6)-octanoyl-L-lysyl-[protein] + 2 oxidized [2Fe-2S]-[ferredoxin] + 2 S-adenosyl-L-methionine + 4 H(+) = [[Fe-S] cluster scaffold protein] + N(6)-[(R)-dihydrolipoyl]-L-lysyl-[protein] + 4 Fe(3+) + 2 hydrogen sulfide + 2 5'-deoxyadenosine + 2 L-methionine + 2 reduced [2Fe-2S]-[ferredoxin] [RHEA:16585]
